Cobalamine/B12 biosynthesis in Conexivisphaera calida NAS-02

Genome GCF_013340765.1 (Nitrososphaerota); 7 of 24 orthologous groups present.

- CysG, Uroporphyrinogen-III C-methyltransferase (COG0007; EC 2.1.1.107): NAS2_RS00295 (WP_174447815.1, 248 aa)
  uroporphyrinogen III + 2 S-adenosyl-L-methionine = precorrin-2 + 2 S-adenosyl-L-homocysteine + H(+)
- CobL, Precorrin-6B methylase 1 (COG2241; EC 2.1.1.132): NAS2_RS04970 (WP_174448622.1, 229 aa), NAS2_RS04975 (WP_174448623.1, 223 aa)
  precorrin-6B + 2 S-adenosyl-L-methionine = precorrin-8X + 2 S-adenosyl-L-homocysteine + CO2 + 3 H(+)
- PduO, Cob(II)alamin adenosyltransferase (COG2096; EC 2.5.1.17): NAS2_RS02575 (WP_174448191.1, 181 aa)
  (1) 2 cob(II)alamin + reduced [electron-transfer flavoprotein] + 2 ATP = 2 adenosylcob(III)alamin + 2 triphosphate + oxidized [electron-transfer flavoprotein] + 3 H(+). (2) 2 cob(II)yrinate a,c diamide + reduced [electron-transfer flavoprotein] + 2 ATP = 2 adenosylcob(III)yrinate a,c-diamide + 2 triphosphate + oxidized [electron-transfer flavoprotein] + 3 H(+)
- CbiB, Cobalamin biosynthesis protein CobD/CbiB (COG1270; EC 6.3.1.10): NAS2_RS05925 (WP_174448796.1, 317 aa)
  (1) (R)-1-aminopropan-2-yl phosphate + adenosylcob(III)yrate + ATP = adenosylcob(III)inamide phosphate + ADP + phosphate + H(+). (2) (R)-1-aminopropan-2-ol + adenosylcob(III)yrate + ATP = adenosylcob(III)inamide + ADP + phosphate + H(+)
- CobY, GTP:adenosylcobinamide-phosphate guanylyltransferase (COG2266; EC 2.7.7.62): NAS2_RS05910 (WP_232085642.1, 178 aa)
  adenosylcob(III)inamide phosphate + GTP + H(+) = adenosylcob(III)inamide-GDP + diphosphate
- CobS, Cobalamin synthase CobS (adenosylcobinamide-GDP ribazoletransferase) (COG0368; EC 2.7.8.26): NAS2_RS05920 (WP_174448795.1, 245 aa)
  (1) alpha-ribazole + adenosylcob(III)inamide-GDP = adenosylcob(III)alamin + GMP + H(+). (2) alpha-ribazole 5'-phosphate + adenosylcob(III)inamide-GDP = adenosylcob(III)alamin 5'-phosphate + GMP + H(+)
- CbiZ, Adenosylcobinamide hydrolase (COG1865; EC 3.5.1.90): NAS2_RS05905 (WP_174448792.1, 296 aa)
  adenosylcob(III)inamide + H2O = (R)-1-aminopropan-2-ol + adenosylcob(III)yrate
Not found in this genome: CobF (COG2243), CobJ (COG1010), CobM (COG2875), CobK (COG2099), CobL (COG2242), CobH (COG2082), CobB (COG1797), CobN (COG1429), CobT2 (COG4547), BtuR (COG2109), CobQ (COG1492), CobU (COG2087), CbiK (COG4822), SirB (COG2138), CbiG (COG2073), CbiD (COG1903), CobT (COG2038)
